Isopentenyl diphosphate biosynthesis via DXP pathway in Desulfopila aestuarii DSM 18488

Class: Isoprenoid biosynthesis. Proteins placed by automatic annotation (unreviewed entries).

Sub-pathway: isopentenyl diphosphate from 1-deoxy-D-xylulose 5-phosphate
Step 1 of 6: 1-deoxy-D-xylulose-5-phosphate reductoisomerase (EC 1.1.1.267). Genes: dxr (SAMN02745220_00915, A0A1M7Y068)
  2-C-methyl-D-erythritol 4-phosphate + NADP(+) = 1-deoxy-D-xylulose 5-phosphate + NADPH + H(+) [RHEA:13717]
Step 3 of 6: 4-(cytidine 5'-diphospho)-2-C-methyl-D-erythritol kinase (EC 2.7.1.148). Genes: ispE (SAMN02745220_03497, A0A1M7YD35)
  4-CDP-2-C-methyl-D-erythritol + ATP = 4-CDP-2-C-methyl-D-erythritol 2-phosphate + ADP + H(+) [RHEA:18437]
Step 4 of 6: 2-C-methyl-D-erythritol 2,4-cyclodiphosphate synthase (EC 4.6.1.12); 2-C-methyl-D-erythritol 4-phosphate cytidylyltransferase (EC 2.7.7.60). Genes: ispDF (SAMN02745220_03417, A0A1M7YCQ2)
  4-CDP-2-C-methyl-D-erythritol 2-phosphate = 2-C-methyl-D-erythritol 2,4-cyclic diphosphate + CMP [RHEA:23864]
  2-C-methyl-D-erythritol 4-phosphate + CTP + H(+) = 4-CDP-2-C-methyl-D-erythritol + diphosphate [RHEA:13429]
Step 5 of 6: (E)-4-hydroxy-3-methylbut-2-enyl-diphosphate synthase (flavodoxin) (EC 1.17.7.3). Genes: ispG (SAMN02745220_00912, A0A1M7Y026)
  (2E)-4-hydroxy-3-methylbut-2-enyl diphosphate + oxidized [flavodoxin] + H2O + 2 H(+) = 2-C-methyl-D-erythritol 2,4-cyclic diphosphate + reduced [flavodoxin] [RHEA:43604]
Step 6 of 6: 4-hydroxy-3-methylbut-2-enyl diphosphate reductase (EC 1.17.7.4). Genes: ispH (SAMN02745220_01073, A0A1M7Y170)
  isopentenyl diphosphate + 2 oxidized [2Fe-2S]-[ferredoxin] + H2O = (2E)-4-hydroxy-3-methylbut-2-enyl diphosphate + 2 reduced [2Fe-2S]-[ferredoxin] + 2 H(+) [RHEA:24488]
  dimethylallyl diphosphate + 2 oxidized [2Fe-2S]-[ferredoxin] + H2O = (2E)-4-hydroxy-3-methylbut-2-enyl diphosphate + 2 reduced [2Fe-2S]-[ferredoxin] + 2 H(+) [RHEA:24825]
